Organism: Chlorocebus sabaeus
Source: Rat Genome Database Pathway Ontology annotations
Evidence codes: ISO sequence orthology

Genes annotated directly (1):
- AR (androgen receptor): ISO PMID:12372281

Pathway: Kennedy's disease pathway
An inherited neurodegenerative disease caused by an expanded polyglutamine (polyQ) tract. Various pathways are disrupted and contribute to the manifestation of the condition.
Identifier: PW:0000172
Synonyms: Kennedy disease pathway; spinal bulbar muscular atrophy pathway; spinobulbar muscular atrophy disease pathway; spinobulbar muscular atrophy pathway; X-Linked Bulbo-Spinal Atrophy pathway; X-linked Spinal and Bulbar Muscular Atrophy pathway
Parent terms: is a polyglutamine repeat pathway
